4 hydroxyphenylacetate catabolism in Collinsella phocaeensis Marseille P3245
Subsystem of EMBL GEMs Collinsella phocaeensis Marseille P3245, a genome-scale metabolic model of Collinsella phocaeensis Marseille P3245. It holds 6 reactions and 1 gene.
The model file names no subsystems; reactions are grouped by the subsystem or pathway that their identifiers have in BiGG, VMH, KEGG or MetaCyc, so a group may be only a fragment of its pathway.

1. 3 4 dihydroxyphenylacetate 2 3 dioxygenase (DHPDO), EC 1.13.11.15
   O2 + 3-4-Dihydroxyphenylacetate → H+ + 2-Hydroxy-5-carboxymethylmuconate-Semialdehyde  (cytosol)

2. 4 carboxy 2 hydroxymuconate 6 semialdehyde dehydrogenase (CMCMSAD), EC 1.2.1.60
   H2O + Nicotinamide adenine dinucleotide + 2-Hydroxy-5-carboxymethylmuconate-Semialdehyde → 2 H+ + Nicotinamide adenine dinucleotide - reduced + 5-Carboxymethyl-2-hydroxymuconate  (cytosol)
   Genes: WP_072414988.1

3. 5 carboxymethyl 2 hydroxymuconate delta isomerase (CMHMI), EC 5.3.3.10
   5-Carboxymethyl-2-hydroxymuconate → 5-Carboxy-2-oxohept-3-enedioate  (cytosol)

4. 5 carboxy 2 oxohept 3 enedioate decarboxylation (OPTCCL)
   H+ + 5-Carboxy-2-oxohept-3-enedioate → CO2 + 2-Hydroxyhepta-2-4-dienedioate  (cytosol)

5. 2hh24dd hydratase (2HH24DDH)
   H2O + 2-Hydroxyhepta-2-4-dienedioate → 4-Hydroxy-2-ketopimelate  (cytosol)

6. 4h2kpi Lyase (4H2KPILY), EC 4.1.2.52
   4-Hydroxy-2-ketopimelate → Pyruvate + Succinic semialdehyde  (cytosol)